Organism: Limnobaculum parvum. Proteins placed by automatic annotation (unreviewed entries).

Member: aconitate hydratase (EC 4.2.1.3); 2-methylisocitrate dehydratase (EC 4.2.1.99). Genes: acnB (HYN51_05475, A0A2Y9TWJ2)
  citrate = D-threo-isocitrate [RHEA:10336]
  (2S,3R)-3-hydroxybutane-1,2,3-tricarboxylate = 2-methyl-cis-aconitate + H2O [RHEA:17941]

Pathway: propanoate degradation (organic acid metabolism) in Limnobaculum parvum.
